MapMan bin: Solute transport > carrier-mediated transport > DMT superfamily > NST-TPT group > nucleotide sugar transporter (UUAT)
Species: Miscanthus sinensis
Database: MapMan bin assignment (PLAZA 5.0)
Identifier: 24.2.1.1.11
Parent bin: Solute transport > carrier-mediated transport > DMT superfamily > NST-TPT group

Genes assigned to this bin (5):
- Misin01G390500
- Misin04G408600
- Misin02G388700
- Misin16G023700
- MisinT305500
